Pathway: Viral life cycle - HIV-1 - Frankia alni
KEGG pathway fal03250
Organism: Frankia alni (Prokaryotes > Bacteria > Actinomycetota > Frankia)
The steps and any description are KEGG's general ones. This genome's genes are matched to them by orthology.
Class: Genetic Information Processing > Information processing in viruses

Genes:
* fkpA (FRAAL6765): Peptidyl-prolyl cis-trans isomerase B (PPIase B) (Rotamase B) (Cyclophilin ScCypB) (S-cyclophilin) [K03767; EC 5.2.1.8]
